2792977.4 (emmamglass/bacterialvaginosis_interactions): Reactions with no subsystem
Organism: Gardnerella piotii
88 reactions and 41 genes.
The model names genes by KEGG entries, such as lacy:A4V08_23345. These are probably homologs, not this organism's own genes.

1. Os03g0599800 protein (rxn21936_c), EC 5.4.99.30
   UDP-L-arabinofuranose <=> UDP-L-arabinose  (cytosol)
   Genes: lacy:A4V08_23345 or gvg:HMPREF0421_20414

2. N-Acetylmuramoyl-Ala amidohydrolase (rxn02875_c), EC 3.5.1.28
   N-Acetylmuramoyl-Ala + H2O <=> N-Acetyl-D-muramoate + L-Alanine  (cytosol)
   Genes: cth:Cthe_0605 or aft:BBF96_05200 or aur:HMPREF9243_1865 or lpar:FAM21731_01288

3. aminopeptidase (ala-leu) (rxn30240_c)
   L-ala-L-leu + H2O <=> L-Alanine + L-Leucine  (cytosol)

4. aminopeptidase (ala-gln) (rxn30241_c)
   L-ala-L-gln + H2O <=> L-Alanine + L-Glutamine  (cytosol)

5. aminopeptidase (ala-his) (rxn30239_c)
   L-ala-L-his + H2O <=> L-Histidine + L-Alanine  (cytosol)

6. Protein biosynthesis (protein_rxn)
   0.5 L-Alanine + 0.25 L-Arginine + 0.5 L-Asparagine + 0.5 L-Aspartate + 0.05 L-Cysteine + 0.25 L-Glutamine + 0.5 L-Glutamate + 0.5 Glycine + 0.05 L-Histidine + 0.5 L-Isoleucine + 0.5 L-Leucine + 0.5 L-Lysine + 0.25 L-Methionine + 0.5 L-Phenylalanine + 0.25 L-Proline + 0.5 L-Serine + 0.5 L-Threonine + 0.05 L-Tryptophan + 0.25 L-Tyrosine + 0.5 L-Valine + H2O + 20 ATP => Protein biosynthesis + 20 ADP + 20 Phosphate  (cytosol)

7. Biomass Reaction (biomass_GmPos)
   0.4 Protein biosynthesis + 0.15 RNA transcription + 0.05 DNA replication + 0.05 Lipid + 0.2 Cell Wall polymer + 0.2 Cofactor Pool + 20 H2O + 20 ATP => Biomass + 20 ADP + 20 Phosphate  (cytosol)

8. aminopeptidase (met-ala) (rxn30247_c)
   L-met-L-ala + H2O <=> L-Alanine + L-Methionine  (cytosol)

9. para-aminobenzoate synthetase component II (rxn11258_c)
   L-Glutamine + Chorismate => Pyruvate + L-Glutamate + H+ + ABEE  (cytosol)

10. (S)-2-Acetolactate pyruvate-lyase (carboxylating) (rxn34626_c), EC 2.2.1.6
   2-Hydroxyethyl-ThPP + Pyruvate <=> TPP + (2S)-2-hydroxy-2-methyl-3-oxobutanoate  (cytosol)
   Genes: gvg:HMPREF0421_20896

11. (S)-2-Aceto-2-hydroxybutanoate pyruvate-lyase (carboxylating) (rxn31792_c), EC 2.2.1.6
   2-Oxobutyrate + 2-Hydroxyethyl-ThPP <=> 2-Aceto-2-hydroxybutanoate + TPP  (cytosol)
   Genes: gvg:HMPREF0421_20896

12. 2-Acetolactate pyruvate-lyase (carboxylating) (rxn33391_c), EC 2.2.1.6
   Pyruvate + 2-Hydroxyethyl-ThPP <=> TPP + ALCTT  (cytosol)
   Genes: gvg:HMPREF0421_20896

13. Pyruvate Oxidase (2) (rxn10878_c)
   H2O + 1.5 O2 + Phosphate + Pyruvate + H+ <=> CO2 + 2 H2O2 + Acetylphosphate  (cytosol)

14. Ornithine Aminotransferase (rxn30091_c)
   2-Oxoglutarate + 2,5-Diaminopentanoate <=> L-Glutamate + L-Glutamate5-semialdehyde  (cytosol)

15. Cofactor Pool (cofactor_rxn)
   0.005 ABEE + 0.005 Mn2+ + 0.005 Na+ + 0.005 Ca2+ + 0.005 Fe2+ + 0.005 K+ + 0.005 BIOT + 0.005 PAN + 0.005 Pyridoxol + 0.005 Folate + 0.005 Nicotinamide + 0.005 Riboflavin + 0.005 Thiamin + 0.005 Co2+ + 0.005 Mg + 0.005 Cl- + 0.005 Acetyl-CoA + 0.0005 CoA + 0.0005 FAD + 0.005 NAD + 0.005 NADH + 0.005 NADP + 0.005 NADPH + 0.005 ATP + 0.005 ADP + 0.5 Phosphate + 0.005 PPi + 0.005 GTP + 0.005 GDP => Cofactor Pool  (cytosol)

16. R05617_c (rxn31476_c)
   14 Farnesylfarnesylgeraniol + 37 1-4-Dihydroxy-2-naphthoate <=> 47 2dmmq7 + 27 CO2 + 14 PPi + 135 H+  (cytosol)
   Genes: gvh:HMPREF9231_0993

17. Alpha-Amylase, Amy3, Putative / 1,4-Alpha-D-Glucan Glucanohydrolase, Putative (rxn31228_c), EC 3.2.1.1
   Starch <=> Dextrin  (cytosol)
   Genes: gvg:HMPREF0421_20579 or gvh:HMPREF9231_1307

18. Pled (rxn26310_c), EC 2.7.7.65
   2 GTP <=> cdiGMP + 2 PPi + 2 H+  (cytosol)
   Genes: bmx:BMS_2753 or cap:CLDAP_13880 or pcay:FRD00_28285 or mbu:Mbur_1899 or dto:TOL2_C38020

19. O3-Acetyl-L-serine acetate-lyase (adding hydrogen sulfide) (rxn33241_c), EC 2.5.1.47, 2.5.1.49
   H2S2O3 + O-Acetyl-L-serine + trdrd <=> Acetate + Sulfite + L-Cysteine + H+ + trdox  (cytosol)
   Genes: gvg:HMPREF0421_21031 or pfla:Pflav_073950

20. Citrate Oxaloacetate-Lyase (Forming Acetate From The Pro-S Carboxymethyl Group Of Citrate) (rxn00265_c), EC 4.1.3.6
   Citrate <=> Acetate + Oxaloacetate  (cytosol)

21. Hydrogen Sulfide Nadp Oxidoreductase (rxn31408_c)
   3 H2O + NADP + H2S <=> NADPH + 5 H+ + Sulfite  (cytosol)

22. biotin synthase (ala-L producing) (rxn10089_c)
   L-Cysteine + Dethiobiotin => L-Alanine + 2 H+ + BIOT  (cytosol)

23. Cyanoglycoside glucohydrolase (rxn32425_c), EC 3.2.1.21
   Cyanoglycoside + H2O <=> Cyanohydrin + D-Glucose  (cytosol)
   Genes: noa:BKM31_32915

24. B-Galactosidase (rxn29965_c), EC 3.2.1.108, 3.2.1.23
   Galactose + D-Glucose => LACT + H2O  (cytosol)
   Genes: lrs:PX52LOC_03356

25. ATP:adenylylsulfate 3'-phosphotransferase (rxn03372_c), EC 2.7.1.25
   Adenylylselenate + ATP <=> 3'-Phosphoadenylylselenate + ADP + H+  (cytosol)
   Genes: azt:TSH58p_03810 or rpe:RPE_1761 or gak:X907_0578 or pmob:HG718_01310 or abq:ABAZ39_06030

26. rxn11637 (rxn11637_c)
   NADPH + 3'-Phosphoadenylylselenate <=> NADP + Adenosine 3-5-bisphosphate + H+ + Selenite  (cytosol)

27. 3'(2'),5'-BISPHOSPHATE-NUCLEOTIDASE-RXN (rxn32810_c), EC 3.1.3.7
   H2O + Adenosine 3-5-bisphosphate => Phosphate + AMP  (cytosol)
   Genes: dal:Dalk_2742 or gvg:HMPREF0421_20492 or kst:KSMBR1_2007

28. Hydrogen-sulfide:ferredoxin oxidoreductase (rxn11987_c), EC 1.8.7.1
   3 H2O + Selenide + 6 Oxidizedferredoxin <=> 7 H+ + Selenite + 6 Reducedferredoxin  (cytosol)

29. Hydrogen selenide:NADP+ oxidoreductase (rxn06418_c), EC 1.8.1.2
   3 H2O + 3 NADPH + Selenide <=> 3 NADP + 10 H+ + Selenite  (cytosol)

30. Monocarboxylic acid amide amidohydrolase (rxn06522_c), EC 3.5.1.4
   Monocarboxylic acid amide + H2O <=> Carboxylic acid + NH3  (cytosol)
   Genes: vei:Veis_0353 or lagg:B0E33_10030

31. Fructokinase (rxn33497_c), EC 2.7.1.1, 2.7.1.4
   ATP + D-Fructose <=> ADP + H+ + D-fructose-6-phosphate  (cytosol)
   Genes: gvh:HMPREF9231_0350

32. dTDPglucose 4-epimerase (rxn32605_c), EC 5.1.3.2
   dTDPglucose <=> dTDP-galactose  (cytosol)
   Genes: gva:HMPREF0424_1119 or con:TQ29_09885

33. tRNA-guanine:queuine tRNA-ribosyltransferase (rxn06485_c), EC 2.4.2.29
   Base Q + tRNA guanine <=> tRNA queuine + Guanine  (cytosol)
   Genes: gvh:HMPREF9231_0066

34. Se-Adenosylselenohomocysteine hydrolase (rxn03378_c), EC 3.3.1.1
   Se-Adenosylselenohomocysteine + H2O <=> Selenohomocysteine + Adenosine  (cytosol)
   Genes: gvg:HMPREF0421_20382

35. Udp Glucose Nad 6 Oxidoreductase (rxn31394_c)
   H2O + NAD + UDP-glucose => UDPglucuronate + NADH + 4 H+  (cytosol)
   Genes: sst:SSUST3_0748

36. Atp:L-Selenomethione S-Adenosyltransferase (rxn03264_c), EC 2.5.1.6
   Selenomethionine + H2O + ATP <=> Se-Adenosylselenomethionine + Phosphate + PPi + H+  (cytosol)
   Genes: gvh:HMPREF9231_0802

37. Glucose 6-Phosphate Dehydrogenase (G6P-A) (rxn35355_c), EC 1.1.1.49
   NADP + 6-O-phosphonato-alpha-D-glucopyranose <=> NADPH + H+ + 6-phospho-D-glucono-1-5-lactone  (cytosol)
   Genes: gvg:HMPREF0421_21326

38. biotin carboxylase (rxn34708_c), EC 6.3.4.14
   ATP + H2CO3 + Holo-[carboxylase] <=> Carboxybiotin-carboxyl-carrier protein + ADP + Phosphate + H+  (cytosol)
   Genes: gvg:HMPREF0421_21230

39. CTP:tRNA cytidylyltransferase (rxn16221_c), EC 2.7.7.72
   tRNA with a 3' cytidine + CTP <=> tRNA with a 3' CC + PPi + H+  (cytosol)
   Genes: scd:Spica_1403

40. ATP:tRNA adenylyltransferase (rxn16223_c), EC 2.7.7.72
   tRNA with a 3' CC + ATP <=> tRNA with a 3' CCA end + PPi + H+  (cytosol)
   Genes: scd:Spica_1403

41. ATP:N-acetyl-D-glucosamine 1-phosphotransferase (rxn15882_c), EC 2.7.1.162
   ATP + N-Acetyl-beta-D-glucosamine <=> 2-acetamido-2-deoxy-1-O-phosphonato-alpha-D-glucopyranose + ADP + H+  (cytosol)
   Genes: cgrn:4412665_01849 or mro:MROS_1678

42. CTP:Sedoheptulose 7-phosphate 1-phosphotransferase (rxn01346_c), EC 2.7.1.11
   CTP + Sedoheptulose7-phosphate <=> H+ + CDP + Sedoheptulose 1,7-bisphosphate  (cytosol)

43. ornithine carbamoyltransferase (rxn30043_c), EC 2.1.3.3
   2,5-Diaminopentanoate + Carbamoylphosphate => Phosphate + H+ + Citrulline  (cytosol)

44. fatty-acid--CoA ligase (n-C24:0), peroxisomal (rxn09446_c)
   tetracosanoate + ATP + CoA => Lignoceroyl-CoA + PPi + AMP + H+  (cytosol)

45. fatty acid oxidation (tetradecansoyl-CoA), peroxisomal (rxn09463_c)
   3 H2O + 3 NAD + 3 O2 + 3 CoA + Lignoceroyl-CoA <=> 3 NADH + 3 Acetyl-CoA + 3 H2O2 + 3 H+ + strcoa  (cytosol)

46. Fatty acid oxidation (double bond on odd num. carbon), peroxisomal (rxn09471_c)
   Tetradecenoyl-CoA + 6 H2O + 6 NAD + 5 O2 + 6 CoA <=> 6 NADH + 7 Acetyl-CoA + 5 H2O2 + 7 H+  (cytosol)

47. stearoyl-1-acylglycerol-3-phosphate O-acyltransferase (rxn10213_c), EC 2.3.1.51
   strcoa + 1-octadecanoyl-sn-glycerol 3-phosphate + H+ <=> 1,2-dioctadecanoyl-sn-glycerol 3-phosphate + CoA  (cytosol)

48. cardiolipin hydrolase (periplasm, n-C18:0) (rxn08224_c)
   cardiolipin tetraoctadecanoyl + H2O <=> 1,2-dioctadecanoyl-sn-glycerol 3-phosphate + Phosphatidylglycerol dioctadecanoyl  (cytosol)

49. cardiolipin synthase (periplasmic, n-C18:0) (rxn08231_c)
   2 Phosphatidylglycerol dioctadecanoyl <=> cardiolipin tetraoctadecanoyl + Glycerol  (cytosol)

50. Lipid composition (lipid_rxn)
   0.005 Phosphatidylglycerophosphate ditetradecanoyl + 0.005 Phosphatidylglycerophosphate dihexadecanoyl + 0.005 Phosphatidylglycerol dioctadecanoyl + 0.005 Diglucosyl-1,2 dipalmitoylglycerol + 0.005 Diglucosyl-1,2 dimyristoylglycerol + 0.005 Monoglucosyl-1,2 dipalmitoylglycerol + 0.005 Monoglucosyl-1,2 dimyristoylglycerol => Lipid  (cytosol)

51. Decaprenyl diphosphate synthase (rxn39069_c)
   7 Isopentenyldiphosphate + Farnesyldiphosphate <=> (E,E,E,E,E,E,E,Z,Z) Decaprenyl diphosphate + 7 PPi + 7 H+  (cytosol)

52. undecaprenyl-diphosphate synthase (rxn30323_c)
   (E,E,E,E,E,E,E,Z,Z) Decaprenyl diphosphate + Isopentenyldiphosphate <=> PPi + H+ + Bactoprenyl diphosphate  (cytosol)

53. Peptidoglycan synthesis (peptidoglycan_rxn)
   Undecaprenyl-diphospho-N-acetylmuramoyl-(N-acetylglucosamine)-L-alanyl-gamma-D-glutamyl-L-lysyl-D-alanyl-D-alanine + Undecaprenyl-diphospho-N-acetylmuramoyl--N-acetylglucosamine-L-ala-D-glu-meso-2-6-diaminopimeloyl-D-ala-D-ala + 4 ATP + H2O => generic peptidoglycan (mass) + Bactoprenyl diphosphate + 0.5 D-Alanine + 4 ADP + 4 Phosphate  (cytosol)

54. UDP-N-acetylmuramoyl-L-alanyl-D-gamma-glutamyl-meso-2,6-diaminopimelate-D-alanine L,D-carboxypeptidase (rxn09359_c)
   UDP-N-acetylmuramoyl-L-alanyl-D-gamma-glutamyl-meso-2,6-diaminopimelate-D-alanine + H2O <=> D-Alanine + UDP-N-acetylmuramoyl-L-alanyl-D-gamma-glutamyl-meso-2-6-diaminopimelate  (cytosol)

55. Gram positive cell wall biosynthesis (GmPos_cellwall)
   0.05 Teichoic acid + 1.5 generic peptidoglycan (mass) => Cell Wall polymer  (cytosol)

56. L-Aspartate:ammonia ligase (ADP-forming) (rxn00339_c), EC 6.3.1.4
   ATP + NH3 + L-Aspartate => L-Asparagine + ADP + Phosphate + H+  (cytosol)

57. DNA replication (dna_rxn)
   dATP + 0.5 dCTP + TTP + 0.5 dGTP + 4 ATP + H2O => DNA replication + 4 ADP + 4 Phosphate + PPi  (cytosol)

58. 5',5'''-P-1,P-4-tetraphosphate phosphorylase (rxn12854_c)
   ADP + GTP + H+ <=> H2O + Phosphate + AppppA  (cytosol)

59. Glycerol-3-Phosphate: Acyl-Coa Acyltransferase (16:0) (rxn10202_c), EC 2.3.1.15
   H+ + Glycerol-3-phosphate + Palmitoyl-CoA <=> 1-hexadecanoyl-sn-glycerol 3-phosphate + CoA  (cytosol)

60. palmitoyl-1-acylglycerol-3-phosphate O-acyltransferase (rxn10211_c), EC 2.3.1.51
   Palmitoyl-CoA + 1-hexadecanoyl-sn-glycerol 3-phosphate <=> CoA + 1,2-dihexadecanoyl-sn-glycerol 3-phosphate  (cytosol)

61. CDP-Diacylglycerol pyrophostatase (n-C16:0) (rxn08202_c), EC 3.6.1.26
   CDP-1,2-dihexadecanoylglycerol + H2O <=> 1,2-dihexadecanoyl-sn-glycerol 3-phosphate + CMP + H+  (cytosol)

62. diacylglycerol kinase (n-C16:0) (rxn34879_c), EC 2.7.1.107
   ATP + 1,2-Diacyl-sn-glycerol dihexadecanoyl <=> ADP + 1,2-dihexadecanoyl-sn-glycerol 3-phosphate  (cytosol)

63. diacylglycerol kinase (n-C14:0) (rxn08295_c), EC 2.7.1.107
   1,2-Diacyl-sn-glycerol ditetradecanoyl + ATP <=> 1,2-ditetradecanoyl-sn-glycerol 3-phosphate + ADP  (cytosol)

64. CDP-Diacylglycerol pyrophostatase (n-C14:0) (rxn08200_c), EC 3.6.1.26
   CDP-1,2-ditetradecanoylglycerol + H2O <=> CMP + H+ + 1,2-ditetradecanoyl-sn-glycerol 3-phosphate  (cytosol)

65. 1-tetradecanoyl-sn-glycerol 3-phosphate O-acyltransferase (n-C14:0) (rxn08084_c), EC 2.3.1.51
   1-tetradecanoyl-sn-glycerol 3-phosphate + H+ + Myristoyl-ACP <=> 1,2-ditetradecanoyl-sn-glycerol 3-phosphate + ACP  (cytosol)

66. glycerol-3-phosphate acyltransferase (C14:0) (rxn08547_c), EC 2.3.1.15
   Glycerol-3-phosphate + Myristoyl-ACP <=> ACP + 1-tetradecanoyl-sn-glycerol 3-phosphate  (cytosol)

67. AcylCarrierProteinSynthase (rxn21132_c)
   H2O + CoA => Adenosine 3-5-bisphosphate + 2 H+ + Phosphopantetheine  (cytosol)

68. RNA transcription (rna_rxn)
   0.5 CTP + 0.5 UTP + 2 ATP + 0.5 GTP + H2O => RNA transcription + 2 ADP + 2 Phosphate + PPi  (cytosol)

69. protoporphyrinogen oxidase anaerobic (rxn13893_c)
   ProtoporphyrinogenIX <=> 6 H+ + Protoporphyrin  (cytosol)

70. Protoporphyrinogen oxidase (rxn28460_c), EC 1.3.3.4
   3 O2 + 6 H+ + ProtoporphyrinogenIX <=> 6 H2O + Protoporphyrin  (cytosol)

71. Phosphatidylglycerol synthase (n-C16:0) (rxn09111_c), EC 2.7.8.5
   Glycerol-3-phosphate + CDP-1,2-dihexadecanoylglycerol <=> Phosphatidylglycerophosphate dihexadecanoyl + CMP  (cytosol)

72. Nicotinate Nucleotide Pyrophosphate Phosphoribosyltransferase Carboxylating (rxn31437_c)
   3 Quinolinate + H+ + 5 PRPP => 6 PPi + 13 CO + 3 Nicotinate ribonucleotide  (cytosol)

73. Sodium Pump (rxn18910_c), EC 3.6.3.9, 7.2.2.l
   H2O [extracellular] + ATP [cytosol] + 2 K+ [extracellular] + 3 Na+ [extracellular] <=> ADP [cytosol] + Phosphate [cytosol] + H+ [cytosol] + 2 K+ [cytosol] + 3 Na+ [cytosol]

74. Phosphatidylglycerol synthase (n-C14:0) (rxn09109_c), EC 2.7.8.5
   Glycerol-3-phosphate + CDP-1,2-ditetradecanoylglycerol <=> Phosphatidylglycerophosphate ditetradecanoyl + CMP  (cytosol)

75. palmitoyl-UDP-glucosyltransferase (monoglucosyl) (rxn10280_c)
   1,2-Diacyl-sn-glycerol dihexadecanoyl + UDP-glucose <=> UDP + Monoglucosyl-1,2 dipalmitoylglycerol  (cytosol)

76. palmitoyl-UDP-glucosyltransferase (diglucosyl) (rxn10271_c)
   Monoglucosyl-1,2 dipalmitoylglycerol + UDP-glucose <=> Diglucosyl-1,2 dipalmitoylglycerol + UDP  (cytosol)

77. rxn11511 (rxn11511_c), EC 3.5.-.-
   H2O + Fructoselysine 6-phosphate <=> L-Lysine + D-glucose-6-phosphate  (cytosol)

78. UTP:D-fructose-6-phosphate 1-phosphotransferase (rxn15065_c), EC 2.7.1.11
   UTP + 6-O-phosphonato-beta-D-fructofuranose <=> UDP + H+ + 1,6-di-O-phosphonato-beta-D-fructofuranose  (cytosol)

79. UDP-N-acetylmuramate:L-alanyl-gamma-D-glutamyl-meso-diaminopimelate-D-alanine ligase (rxn09360_c)
   ATP + UDP-MurNAc + L-alanine-D-glutamate-meso-2,6-diaminoheptanedioate-D-alanine <=> UDP-N-acetylmuramoyl-L-alanyl-D-gamma-glutamyl-meso-2,6-diaminopimelate-D-alanine + ADP + Phosphate + H+  (cytosol)

80. (E)-Octaprenyl-Diphosphate:Isopentenyl-Diphosphate Octaprenyltranstransferase (rxn05028_c), EC 2.5.1.-, 2.5.1.84, 2.5.1.85
   Isopentenyldiphosphate + Farnesylfarnesylgeraniol => Solanesyl diphosphate + PPi + H+  (cytosol)

81. OPPSYN-RXN (rxn38904_c), EC 2.5.1.-
   Solanesyl diphosphate + Isopentenyldiphosphate => (2E,6E,10E,14E,18E,22E,26E,30E,34E)-3,7,11,15,19,23,27,31,35,39-decamethyltetraconta-2,6,10,14,18,22,26,30,34,38-decaen-1-yl diphosphate + PPi + H+  (cytosol)

82. undecaprenyl-diphosphate synthase (rxn30322_c)
   Isopentenyldiphosphate + (2E,6E,10E,14E,18E,22E,26E,30E,34E)-3,7,11,15,19,23,27,31,35,39-decamethyltetraconta-2,6,10,14,18,22,26,30,34,38-decaen-1-yl diphosphate => PPi + H+ + Bactoprenyl diphosphate  (cytosol)

83. myristoyl-UDP-glucosyltransferase (monoglucosyl) (rxn10281_c)
   UDP-glucose + 1,2-Diacyl-sn-glycerol ditetradecanoyl <=> UDP + Monoglucosyl-1,2 dimyristoylglycerol  (cytosol)

84. myristoyl-UDP-glucosyltransferase (diglucosyl) (rxn10272_c)
   Monoglucosyl-1,2 dimyristoylglycerol + UDP-glucose <=> Diglucosyl-1,2 dimyristoylglycerol + UDP  (cytosol)

85. Teichoic acid biosynthesis (teichoicacid_rxn)
   N-Acetyl-beta-D-mannosaminyl-1,4-N-acetyl-D- glucosaminyldiphosphoundecaprenol + CDPglycerol => CMP + Teichoic acid  (cytosol)

86. aminopeptidase (pro-gly) (rxn08133_c), EC 3.4.11.2
   L-Prolinylglycine + H2O => Glycine + 2 H+ + L-Proline  (cytosol)

87. rxn41785_c, EC 1.17.1.11
   NAD + 2 Formate + 2 Oxidized-ferredoxins <=> NADH + 2 CO2 + H+ + 2 Reduced-ferredoxins  (cytosol)

88. rxn41598_c, EC 1.18.6.2
   40 H2O + 40 ATP + N2 + 12 Reduced-ferredoxins <=> 40 ADP + 40 Phosphate + 2 NH3 + 26 H+ + 3 H2 + 12 Oxidized-ferredoxins  (cytosol)